Organism: Aquipseudomonas campi. Proteins placed by automatic annotation (unreviewed entries).

Member: D-glycero-beta-D-manno-heptose-7-phosphate kinase (EC 2.7.1.167); D-glycero-beta-D-manno-heptose 1-phosphate adenylyltransferase (EC 2.7.7.70). Genes: hldE (HNE05_15335, A0A6M8FL07)
  D-glycero-beta-D-manno-heptose 7-phosphate + ATP = D-glycero-beta-D-manno-heptose 1,7-bisphosphate + ADP + H(+) [RHEA:27473]
  D-glycero-beta-D-manno-heptose 1-phosphate + ATP + H(+) = ADP-D-glycero-beta-D-manno-heptose + diphosphate [RHEA:27465]
Member: lipid IVA 3-deoxy-D-manno-octulosonic acid transferase (EC 2.4.99.12). Genes: waaA (HNE05_15305, A0A6M8F7D8)
  lipid IVA (E. coli) + CMP-3-deoxy-beta-D-manno-octulosonate = alpha-Kdo-(2->6)-lipid IVA (E. coli) + CMP + H(+) [RHEA:28066]
Other members. Genes: rfaP (HNE05_15400, A0A6M8FJZ8)

Pathway: LPS core biosynthesis (bacterial outer membrane biogenesis) in Aquipseudomonas campi.
